One subsystem of AGORA2 Klebsiella michiganensis 10 5250, a genome-scale metabolic model of Klebsiella michiganensis 10 5250, version 2.01: 11 reactions and 13 genes.
Reactions are grouped by the subsystem they have in other AGORA2 strains.

1. 3-methyl-2-oxobutanoate hydroxymethyltransferase, EC 2.1.2.11
   3-methyl-2-oxobutanoate + H2O + 5,10-Methylenetetrahydrofolate -> 2-Dehydropantoate + 5,6,7,8-Tetrahydrofolate  (cytoplasm)
   Genes: Klebsiella_michiganensis_10_5250__.RAST.CDS.4351

2. 2 dehydropantoate 2 reductase, EC 1.1.1.169
   2-Dehydropantoate + H+ + NADPH <-> NADP+ + (R)-Pantoate  (cytoplasm)
   Genes: Klebsiella_michiganensis_10_5250__.RAST.CDS.3566 or Klebsiella_michiganensis_10_5250__.RAST.CDS.4662 or Klebsiella_michiganensis_10_5250__.RAST.CDS.1981 or Klebsiella_michiganensis_10_5250__.RAST.CDS.460

3. pantothenate synthase, EC 6.3.2.1
   beta-alanine + ATP + (R)-Pantoate -> AMP + H+ + (R)-Pantothenate + Diphosphate  (cytoplasm)
   Genes: Klebsiella_michiganensis_10_5250__.RAST.CDS.4350

4. Pantothenate Kinase, EC 2.7.1.33
   ATP + (R)-Pantothenate -> D-4-Phosphopantothenate + ADP + H+  (cytoplasm)
   Genes: Klebsiella_michiganensis_10_5250__.RAST.CDS.3646

5. Phosphopantothenate-Cysteine Ligase, EC 6.3.2.-, 6.3.2.5
   D-4-Phosphopantothenate + ATP + L-cysteine -> N-((R)-4-Phosphopantothenoyl)-L-cysteine + AMP + H+ + Diphosphate  (cytoplasm)
   Genes: Klebsiella_michiganensis_10_5250__.RAST.CDS.3257

6. Phosphopantothenoylcysteine Decarboxylase, EC 4.1.1.36
   N-((R)-4-Phosphopantothenoyl)-L-cysteine + H+ -> CO2 + Pantetheine 4-phosphate  (cytoplasm)
   Genes: Klebsiella_michiganensis_10_5250__.RAST.CDS.3257 and Klebsiella_michiganensis_10_5250__.RAST.CDS.3257

7. Phosphopantetheine Adenylyltransferase (Ec 2.7.7.3)
   ATP + H+ + Pantetheine 4-phosphate -> Dephospho-CoA + Diphosphate  (cytoplasm)
   Genes: Klebsiella_michiganensis_10_5250__.RAST.CDS.3248

8. Dephospho Coenzyme A Kinase, EC 2.7.1.24
   ATP + Dephospho-CoA -> ADP + CoA + H+  (cytoplasm)
   Genes: Klebsiella_michiganensis_10_5250__.RAST.CDS.4315

9. (R)-4-Phosphopantothenate:L-Cysteine Ligase Ec:6.3.2.5
   D-4-Phosphopantothenate + CTP + L-cysteine -> N-((R)-4-Phosphopantothenoyl)-L-cysteine + CMP + H+ + Diphosphate  (cytoplasm)
   Genes: Klebsiella_michiganensis_10_5250__.RAST.CDS.3257

10. acyl-carrier protein synthase, EC 2.7.8.7
   apoprotein + CoA -> acyl carrier protein + H+ + adenosine 3,5-bismonophosphate(4-)  (cytoplasm)
   Genes: Klebsiella_michiganensis_10_5250__.RAST.CDS.2042 or Klebsiella_michiganensis_10_5250__.RAST.CDS.4668

11. [acyl-carrier-protein] phosphodiesterase, EC 3.1.4.14
   acyl carrier protein + H2O -> apoprotein + H+ + Pantetheine 4-phosphate  (cytoplasm)
   Genes: Klebsiella_michiganensis_10_5250__.RAST.CDS.4638

Subsystem: CoA synthesis